A KEGG organism pathway
Organism: Corynebacterium testudinoris (Prokaryotes > Bacteria > Actinomycetota > Corynebacterium)
The steps and any description are KEGG's general ones. This genome's genes are matched to them by orthology.

## Reaction sequence 1 (genes listed for only part of it)
1. Pyruvate => (R)-2-Methylmalate. Reaction R07399. No gene is listed for this step.
2. (R)-2-Methylmalate <=> 2-Methylmaleate. (R)-2-Methylmalate <=> 2-Methylmaleate + H2O (R03896, EC 4.2.1.35). Catalysed by 3-isopropylmalate/(R)-2-methylmalate dehydratase large subunit: leuC (CTEST_05850); 3-isopropylmalate/(R)-2-methylmalate dehydratase small subunit: leuD (CTEST_05855).
3. 2-Methylmaleate <=> D-erythro-3-Methylmalate. 2-Methylmaleate + H2O <=> D-erythro-3-Methylmalate (R03898, EC 4.2.1.35). Catalysed by 3-isopropylmalate/(R)-2-methylmalate dehydratase large subunit: leuC; 3-isopropylmalate/(R)-2-methylmalate dehydratase small subunit: leuD.
4. D-erythro-3-Methylmalate <=> 2-Oxobutanoate. 2-Oxobutanoate + CO2 + NADH + H+ <=> D-erythro-3-Methylmalate + NAD+ (R00994, EC 1.1.1.85). Catalysed by 3-isopropylmalate dehydrogenase: leuB (CTEST_05740).

## Further reactions
Pyruvate => (S)-2-Acetolactate. (S)-2-Acetolactate + CO2 <=> 2 Pyruvate (R00226, EC 2.2.1.6). Catalysed by acetolactate synthase I/II/III large subunit: ilvB (CTEST_05625); acetolactate synthase I/III small subunit: ilvH (CTEST_05630).

This pathway is C5-Branched dibasic acid metabolism - Corynebacterium testudinoris.
KEGG pathway cted00660
Class: Metabolism > Carbohydrate metabolism
